A KEGG organism pathway
Organism: Pseudomonas versuta (Prokaryotes > Bacteria > other Gammaproteobacteria > Pseudomonas)
Genes are placed on KEGG's reference pathway by orthology. The organism may not use every step.

Genes:
AOC04_14645: long-chain fatty acid--CoA ligase [K01897; EC 6.2.1.3]
AOC04_14650: long-chain fatty acid--CoA ligase [K01897; EC 6.2.1.3]
AOC04_13350: NADH pyrophosphatase [K03426; EC 3.6.1.22]
AOC04_04665: isocitrate dehydrogenase [K00031; EC 1.1.1.42]
AOC04_13520: hydroxymethylglutaryl-CoA lyase [K01640; EC 4.1.3.4]
AOC04_00280: catalase [K03781; EC 1.11.1.6]
AOC04_07105: catalase [K03781; EC 1.11.1.6]
katE (AOC04_20890): hydroperoxidase [K03781; EC 1.11.1.6]
AOC04_22795: catalase [K03781; EC 1.11.1.6]
AOC04_02375: superoxide dismutase [K04564; EC 1.15.1.1]
AOC04_16145: superoxide dismutase [K04564; EC 1.15.1.1]

Name of this pathway: Peroxisome - Pseudomonas versuta
KEGG pathway ppsy04146
Class: Cellular Processes > Transport and catabolism
